13-LOX and 13-HPL pathway

Organism: Actinidia chinensis
Source: Plant Reactome R-ACH-1119618; GO: lipoxygenase pathway (GO:0019372)

Inferred computationally, by protein orthology, from the curated rice pathway; names of forms and residue numbers follow that pathway's proteins.

Parent pathway: Secondary metabolism

Steps (the source gives no order):

Step 1: Lipoxygenase
Reaction: LINA + O2 → 13-HPOD
Compartment: cytosol
Where:
  LINA = linoleic acid
  13-HPOD = 13(S)-HPODE

Step 2: O2+linolenate->13-HPOT
Reaction: ALA + O2 → 13-HPOT
Compartment: cytosol
Catalysed by: Linoleate 13S-lipoxygenase., linoleate 13S-lipoxygenase activity (EC 1.13.11.12)
Where:
  ALA = alpha-linolenic acid
  13-HPOT = (9Z,11E,13S,15Z)-13-hydroperoxyoctadeca-9,11,15-trienoic acid
  Linoleate 13S-lipoxygenase. = any of Homologues of lipoxygenase protein (LOC_OS03G08220.1), Homologues of lipoxygenase (LOC_OS02G10120.1)
  Homologues of lipoxygenase protein (LOC_OS03G08220.1) = any of CEY00_Acc22338, CEY00_Acc27004
  Homologues of lipoxygenase (LOC_OS02G10120.1) = any of CEY00_Acc32488, CEY00_Acc32487, CEY00_Acc32486
Follows, from another pathway: a phosphatidylcholine+H2O->a 1-acyl-2-lyso-glycerophosphocholine+linolenate (in Jasmonic acid biosynthesis)

Members (5): CEY00_Acc22338, CEY00_Acc27004, CEY00_Acc32486, CEY00_Acc32487, CEY00_Acc32488